49283.16 (emmamglass/ProbioticsAndWomensHealth): Lipopolysaccharide biosynthesis
Organism: Paenibacillus thiaminolyticus
4 reactions and 3 genes.
The model file names no subsystems; reactions are grouped by the subsystem or pathway that their identifiers have in BiGG, VMH, KEGG or MetaCyc, so a group may be only a fragment of its pathway.
The model names genes by KEGG entries, such as lyj:FKV23_08795. These are probably homologs, not this organism's own genes.

- KDO + CTP => CMP-KDO + PPi + H+ in the cytosol. CTP:3-deoxy-D-manno-octulosonate cytidylyltransferase (EC 2.7.7.38), encoded by lyj:FKV23_08795.
- UDP-2,3-bis(3-hydroxytetradecanoyl)glucosamine + Lipid X <=> Lipid A disaccharide + UDP in the cytosol. Udp-2,3-Bis(3-Hydroxytetradecanoyl)Glucosamine:2,3-Bis-(3-Hydroxytetradecanoyl)-Alpha-D-Glucosaminyl-1-Phosphate 2,3-Bis(3-Hydroxytetradecanoyl)-Glucosaminyltransferase (EC 2.4.1.182), encoded by bacc:BRDCF_p905.
- Sedoheptulose7-phosphate <=> D-Glycero-D-manno-heptose7-phosphate in the cytosol. sedoheptulose 7-phosphate isomerase (EC 5.3.1.28), encoded by cpor:BED41_12590.
- Sedoheptulose7-phosphate <=> (5R)-5-[(1R)-1-hydroxy-2-(phosphonatooxy)ethyl]-alpha-D-lyxopyranose in the cytosol. D-glycero-alpha-D-manno-heptose 7-phosphate aldose-ketose-isomerase (EC 5.3.1.28), encoded by cpor:BED41_12590.